glycerol degradation V

Organism: Synechococcus elongatus PCC 7942
Source: SynelCyc 26.5
This pathway was predicted computationally in this organism.

Steps:
1. NAD+ + glycerol => H+ + dihydroxyacetone + NADH (EC 1.1.1.6; GLYCDEH-RXN)
   enzyme: glycerol dehydrogenase, encoded by gldA (SYNPCC7942_2285)
2. dihydroxyacetone + phosphoenolpyruvate => glycerone phosphate + pyruvate (EC 2.7.1.121; 2.7.1.121-RXN)
   no enzyme is linked to this step in the database

Genes (1): gldA

Identifier: GLYCEROLMETAB-PWY
Pathway class: Glycerol Degradation
Evidence: computational
